One subsystem of AGORA2 Mycobacterium abscessus subsp bolletii BD, a genome-scale metabolic model of Mycobacterium abscessus subsp bolletii BD, version 2.01: 16 reactions and 21 genes.
Reactions are grouped by the subsystem they have in other AGORA2 strains.

reaction | equation | compartment | EC | gene rule | PMID
3-hydroxycinnamate hydroxylase | 3-hydroxycinnamic acid + H+ + NADH + O2 → 2,3-dihydroxicinnamic acid + H2O + NAD+ | cytoplasm | 1.14.13.- | Mycobacterium_abscessus_subsp_bolletii_BD__.RAST.CDS.2468 | -
3-(3-hydroxy-phenyl)propionate hydroxylase | 3-(3-hydroxy-phenyl)propionate + H+ + NADH + O2 → 3-(2,3-Dihydroxyphenyl)propanoate + H2O + NAD+ | cytoplasm | 1.14.13.- | Mycobacterium_abscessus_subsp_bolletii_BD__.RAST.CDS.2468 | -
3-deoxy-D-arabino-heptulosonate 7-phosphate synthetase | D-Erythrose 4-phosphate + H2O + Phosphoenolpyruvate → 2-Dehydro-3-deoxy-D-arabino-heptonate 7-phosphate + phosphate | cytoplasm | 4.1.2.15 | Mycobacterium_abscessus_subsp_bolletii_BD__.RAST.CDS.1932 and unknown genes | -
3-dehydroquinate synthase | 2-Dehydro-3-deoxy-D-arabino-heptonate 7-phosphate → 3-Dehydroquinate + phosphate | cytoplasm | 4.2.3.4 | Mycobacterium_abscessus_subsp_bolletii_BD__.RAST.CDS.2728 | -
3-dehydroquinate dehydratase, irreversible | 3-Dehydroquinate → 3-Dehydroshikimate + H2O | cytoplasm | 4.2.1.10 | Mycobacterium_abscessus_subsp_bolletii_BD__.RAST.CDS.2727 | -
shikimate dehydrogenase | 3-Dehydroshikimate + H+ + NADPH ⇌ NADP+ + Shikimate | cytoplasm | 1.1.1.25 | Mycobacterium_abscessus_subsp_bolletii_BD__.RAST.CDS.2735 | -
shikimate kinase | ATP + Shikimate → ADP + H+ + Shikimate 5-phosphate | cytoplasm | 2.7.1.71 | 1091046.3.2687_1.peg | -
3-phosphoshikimate 1-carboxyvinyltransferase | Phosphoenolpyruvate + Shikimate 5-phosphate ⇌ 5-O-(1-Carboxyvinyl)-3-phosphoshikimate + phosphate | cytoplasm | 2.5.1.19 | 1091046.3.3427.peg | -
chorismate synthase | 5-O-(1-Carboxyvinyl)-3-phosphoshikimate → chorismate + phosphate | cytoplasm | 4.2.3.5 | 1091046.3.2688_9.peg | -
chorismate mutase | chorismate → Prephenate | cytoplasm | 5.4.99.5 | 1091046.3.1045_10.peg | -
L-arogenate:2-oxoglutarate aminotransferase | L-Arogenate + Oxaloacetate ⇌ L-aspartate + Prephenate | cytoplasm | 2.6.1.57 | 1091046.3.158_21.peg or 1091046.3.185_17.peg or 1091046.3.2001_17.peg or 1091046.3.2513_20.peg or 1091046.3.3264_21.peg or 1091046.3.3439_21.peg or 1091046.3.4226_21.peg or 1091046.3.716_21.peg or 1091046.3.749_21.peg | -
prephenate dehydratase | H+ + Prephenate → CO2 + H2O + keto-phenylpyruvate | cytoplasm | 4.2.1.51 | 1091046.3.94_13.peg | -
Phenylalanine Transaminase | 2-Oxoglutarate + L-phenylalanine ⇌ L-glutamate + keto-phenylpyruvate | cytoplasm | 2.6.1.1, 2.6.1.42, 2.6.1.5, 2.6.1.57, 2.6.1.58, 2.6.1.9 | 1091046.3.158_21.peg or 1091046.3.185_17.peg or 1091046.3.2001_17.peg or 1091046.3.2513_20.peg or 1091046.3.3264_21.peg or 1091046.3.3439_21.peg or 1091046.3.4226_21.peg or 1091046.3.716_21.peg or 1091046.3.749_21.peg | -
Melilotate 3-monooxygenase | H+ + Melilotate + NADH + O2 → 3-(2,3-Dihydroxyphenyl)propanoate + H2O + NAD+ | cytoplasm | 1.14.13.4 | Mycobacterium_abscessus_subsp_bolletii_BD__.RAST.CDS.2468 | -
2-oxopent-4-enoate hydratase | H2O + 2-Oxopent-4-enoate → 4-Hydroxy-2-oxopentanoate | cytoplasm | 4.2.1.80 | Mycobacterium_abscessus_subsp_bolletii_BD__.RAST.CDS.573 | -
4-hydroxy-2-oxopentanoate aldolase | 4-Hydroxy-2-oxopentanoate → Acetaldehyde + Pyruvate | cytoplasm | 4.1.3.39 | Mycobacterium_abscessus_subsp_bolletii_BD__.RAST.CDS.575 | -

Genes: Mycobacterium_abscessus_subsp_bolletii_BD__.RAST.CDS.2468, 1091046.3.1045_10.peg, 1091046.3.2688_9.peg, Mycobacterium_abscessus_subsp_bolletii_BD__.RAST.CDS.1932, Mycobacterium_abscessus_subsp_bolletii_BD__.RAST.CDS.2728, Mycobacterium_abscessus_subsp_bolletii_BD__.RAST.CDS.2727, Mycobacterium_abscessus_subsp_bolletii_BD__.RAST.CDS.575, 1091046.3.158_21.peg, 1091046.3.185_17.peg, 1091046.3.2001_17.peg, 1091046.3.2513_20.peg, 1091046.3.3264_21.peg, 1091046.3.3439_21.peg, 1091046.3.4226_21.peg, 1091046.3.716_21.peg, 1091046.3.749_21.peg, Mycobacterium_abscessus_subsp_bolletii_BD__.RAST.CDS.573, 1091046.3.94_13.peg, 1091046.3.3427.peg, Mycobacterium_abscessus_subsp_bolletii_BD__.RAST.CDS.2735, 1091046.3.2687_1.peg

Subsystem: Phenylalanine metabolism